MapMan bin: Solute transport > channels > CorA family > CorA metal cation transporter
Species: Arabidopsis thaliana
Database: MapMan bin assignment (Mercator4 X4, Ensembl Plants 39)
Identifier: 24.3.3.2
Parent bin: Solute transport > channels > CorA family

Genes assigned to this bin (4):
AT1G29820, AT1G29830, AT2G04305, AT2G42950
